Path2Models BMID000000141419: Ether lipid metabolism
Organism: Plasmodium yoelii yoelii 17XNL
4 reactions and 2 genes.
The model assigns no subsystems; reactions are grouped by the KEGG pathway of their KEGG reaction, so a group may be only a fragment of its pathway. Arrows are two-way because the pipeline did not curate directions.

reaction | equation | compartment | EC | gene rule | PMID
MNXR35994_i: 1-Alkyl-2-acyl-sn-glycero-3-phosphate phosphohydrolase | H2O + 2-Acyl-1-alkyl-sn-glycero-3-phosphate <-> 2 H(+) + phosphate + 1-alkyl-2-acyl-sn-glycerol | intracellular | 3.1.3.4 | PY01351 | -
MNXR47456_i: CDPethanolamine:1-alkyl-2-acylglycerol ethanolaminephosphotransferase | CDP-ethanolamine(1-) + 1-alkyl-2-acyl-sn-glycerol <-> CMP + 1-alkyl-2-acyl-sn-glycero-3-phosphoethanolamine | intracellular | 2.7.8.1 | PY05544 | -
MNXR17268_i: R07384 | H(+) + 1-(alk-1-enyl)-2-acyl-sn-glycero-3-phosphoethanolamine + CMP <-> 1-O-(alk-1-enyl)-2-O-acylglycerol + CDP-ethanolamine(1-) | intracellular | 2.7.8.1 | PY05544 | -
MNXR17265_i: Plasmenylethanolamine ethanolamine phosphohydrolase | H(+) + phosphoethanolamine + 1-O-(alk-1-enyl)-2-O-acylglycerol <-> 1-(alk-1-enyl)-2-acyl-sn-glycero-3-phosphoethanolamine + H2O | intracellular | 3.1.4.3 | PY05544 | -